AGORA2 Clostridium cadaveris AGR2141: Exchange/demand reaction
Organism: Clostridium cadaveris AGR2141
157 reactions and 115 genes.

1. Demand for ATP, Cytosolic (DM_atp_c_)
   ATP + H2O => ADP + H+ + phosphate  (cytosol)

2. DNA replication (dreplication)
   => DNA replication  (cytosol)
   Genes: unknown gene and g.208696.CDS.1350 and g.208696.CDS.2917 and g.208696.CDS.1317 and g.208696.CDS.2474 and g.208696.CDS.3253 and g.208696.CDS.1564 and g.208696.CDS.1332 and g.208696.CDS.614 and g.208696.CDS.2936 and unknown gene and (g.208696.CDS.1289 or g.208696.CDS.370 or g.208696.CDS.667) and g.208696.CDS.1891 and g.208696.CDS.1852 and unknown gene and g.208696.CDS.1439 and g.208696.CDS.2695 and (g.208696.CDS.2648 or g.208696.CDS.3239 or g.208696.CDS.2570 or g.208696.CDS.1418 or g.208696.CDS.596) and g.208696.CDS.2366 and g.208696.CDS.3124 and (g.208696.CDS.581 or g.208696.CDS.3335) and g.208696.CDS.1446 and g.208696.CDS.505

3. Protein biosynthesis (pbiosynthesis)
   => Protein biosynthesis  (cytosol)
   Genes: g.208696.CDS.2696 and g.208696.CDS.525 and g.208696.CDS.1512 and g.208696.CDS.1749 and g.208696.CDS.1206 and g.208696.CDS.437 and (g.208696.CDS.2024 or g.208696.CDS.1392) and g.208696.CDS.291 and g.208696.CDS.602 and (g.208696.CDS.1778 or g.208696.CDS.1529) and g.208696.CDS.1335 and g.208696.CDS.3165 and g.208696.CDS.756 and g.208696.CDS.3047 and g.208696.CDS.701 and (g.208696.CDS.2470 or g.208696.CDS.1870) and unknown gene and g.208696.CDS.2970 and g.208696.CDS.1003 and g.208696.CDS.1291 and g.208696.CDS.2115 and g.208696.CDS.709 and g.208696.CDS.1549 and g.208696.CDS.1414 and g.208696.CDS.1647 and g.208696.CDS.650 and (g.208696.CDS.223 or g.208696.CDS.2361) and unknown genes and g.208696.CDS.3111 and g.208696.CDS.1824 and g.208696.CDS.951 and g.208696.CDS.822 and g.208696.CDS.1432 and g.208696.CDS.173 and g.208696.CDS.2995 and g.208696.CDS.516 and g.208696.CDS.2334 and g.208696.CDS.42 and unknown gene and g.208696.CDS.362 and g.208696.CDS.1451 and g.208696.CDS.549 and g.208696.CDS.2636 and g.208696.CDS.1576 and g.208696.CDS.1896 and g.208696.CDS.727 and g.208696.CDS.2273 and g.208696.CDS.1014 and g.208696.CDS.808 and g.208696.CDS.3317 and g.208696.CDS.1216 and g.208696.CDS.308 and g.208696.CDS.433 and g.208696.CDS.697 and g.208696.CDS.523 and g.208696.CDS.3082 and g.208696.CDS.633 and g.208696.CDS.564 and g.208696.CDS.130 and g.208696.CDS.616 and g.208696.CDS.590 and g.208696.CDS.2974 and (g.208696.CDS.1789 or g.208696.CDS.3351) and g.208696.CDS.11 and (g.208696.CDS.86 or g.208696.CDS.2184) and g.208696.CDS.177 and g.208696.CDS.3256 and unknown gene and g.208696.CDS.932 and g.208696.CDS.94 and g.208696.CDS.1265 and g.208696.CDS.1787 and g.208696.CDS.964 and g.208696.CDS.373 and g.208696.CDS.1234 and g.208696.CDS.401

4. RNA transcription (rtranscription)
   => RNA transcription  (cytosol)
   Genes: g.208696.CDS.3055 and g.208696.CDS.3226 and g.208696.CDS.1125 and unknown gene and g.208696.CDS.916 and unknown genes and g.208696.CDS.1718 and (g.208696.CDS.2245 or g.208696.CDS.2013) and g.208696.CDS.2011 and g.208696.CDS.1226 and g.208696.CDS.1359 and unknown gene

Boundary reactions, cytosol, leaves the system: 5-Methylthio-D-ribose; Biotin; L-homocysteine; teichuronic acid (GlcA + GalNac, 45 repeating unit).

Boundary reactions, cytosol, both ways: 4,5-dihydroxy-2,3-pentanedione; Produced biomass; Peptidoglycan polymer (n-1 subunits).

Boundary reactions, extracellular space, both ways: 1,2-Diacyl-sn-glycerol (dioctadecanoyl, n-C18:0); 1,5-Diaminopentane; 3-methyl-2-oxopentanoate; L-cysteate(1-); Acetate; Acetaldehyde; N-acetyl-D-glucosamine; Adenosine; Adenosylcobalamin; L-alanyl-L-aspartate; L-alanyl-L-glutamine; L-alanyl-L-glutamate; L-alanylglycine; L-alanyl-L-histidine; L-alanyl-L-leucine; L-alanyl-L-threonine; Allantoin; L-arabinose; Arbutin; L-arginine; Arsenobetaine; (R)-3-hydroxybutyrate; Biotin; Butyrate; butanesulfonate; calcium(2+); Cob(I)alamin; Cob(II)alamin; Cadmium; cellobiose; L-cysteinylglycine; Chloride; Carbon dioxide; Co2+; chromate; cytosine; Cu2+; Cytidine; 2-deoxyadenosine; Deoxycytidine; Deoxyguanosine; Deoxyinosine; 2-deoxy-D-ribose; Deoxyuridine; Ethanolamine; ethanesulfonate; Ethanol; Fe2+; Fe3+; Folate; Formate; D-Fructose; Fumarate; D-Galactose; galactitol; D-Glucosamine; D-glucose; L-glutamine; L-glutamate; Glycine; Glycyl-L-asparagine; Glycyl-L-aspartate; glycine betaine; Glycerol; Glycerol 3-phosphate; Gly-Cys; Glycyl-L-glutamine; Glycyl-L-glutamate; Glycylleucine; Glycyl-L-methionine; Glycylphenylalanine; Glycylproline; Glycyl-L-tyrosine; Guanine; proton; Hydrogen; Water; hexanesulfonate; Hg2+; L-histidine; Hypoxanthine; L-isoleucine; Indole; Inosine; Isethionic acid; Isobutyrate, 2-Methylpropanoate; Isocaproate; Isovalerate, 3-Methylbutanoate; potassium; D-lactate; L-lactate; L-leucine; L-lysine; L-malate; Maltose; Maltohexaose; maltotriose; D-Mannose; D-Methionine; L-methionine; L-methionyl-L-alanine; L-Methionine Sulfoxide; magnesium; Mn2+; D-Mannitol; 3-(n-Morpholino)Propanesulfonic Acid; Menaquinone 7; methanesulfonate; Sodium; Nicotinate; Ammonium; Nitrate; O2; Lead; L-phenylalanine; Protoheme; hydrogenphosphate; (R)-Pantothenate; Propionate; Diphosphate; L-proline; Putrescine; Pyridoxamine; Pyridoxal; Pyridoxine; D-ribose; Riboflavin; Salicin; D-glucitol; Siroheme; sulfate; Spermidine; Succinate; Sucrose; sulfoacetate; Taurine; Thiamin; L-threonine; Thymidine; Trehalose; L-tryptophan; L-tyrosine; uracil; Uridine; L-valine; Zinc.